# Cell cycle organisation > germline development > embryogenesis > regulatory factor (GEX3)

Organism: Glycine max
Source: MapMan bin assignment (PLAZA 5.0)

Genes assigned to this bin (2):
- LOC100817912 (protein GAMETE EXPRESSED 3)
- LOC100818993 (protein GAMETE EXPRESSED 3)

Identifier: 13.7.4.2
Parent bin: Cell cycle organisation > germline development > embryogenesis
